L-phenylalanine biosynthesis in Anaerococcus obesiensis

Class: Amino-acid biosynthesis. Proteins placed by automatic annotation (unreviewed entries).

Sub-pathway: phenylpyruvate from prephenate
Step 1 of 1: prephenate dehydratase (EC 4.2.1.51). Genes: I6H46_04555 (A0A7T7UV78)
  prephenate + H(+) = 3-phenylpyruvate + CO2 + H2O [RHEA:21648]
